L-proline biosynthesis in Hallerella succinigenes

Class: Amino-acid biosynthesis. Proteins placed by automatic annotation (unreviewed entries).

Sub-pathway: L-glutamate 5-semialdehyde from L-glutamate
Step 1 of 2: glutamate 5-kinase (EC 2.7.2.11). Genes: proB (BGX16_2138, A0A2M9A8T6)
  L-glutamate + ATP = L-glutamyl 5-phosphate + ADP [RHEA:14877]
Step 2 of 2: glutamate-5-semialdehyde dehydrogenase (EC 1.2.1.41). Genes: proA (BGX16_2697, A0A2M9AA94)
  L-glutamate 5-semialdehyde + phosphate + NADP(+) = L-glutamyl 5-phosphate + NADPH + H(+) [RHEA:19541]

Sub-pathway: L-proline from L-glutamate 5-semialdehyde
Step 1 of 1: pyrroline-5-carboxylate reductase (EC 1.5.1.2). Genes: proC (BGX16_0348, A0A2M9A473)
  L-proline + NADP(+) = (S)-1-pyrroline-5-carboxylate + NADPH + 2 H(+) [RHEA:14109]
  L-proline + NAD(+) = (S)-1-pyrroline-5-carboxylate + NADH + 2 H(+) [RHEA:14105]
